Organism: Vibrio qinghaiensis. Proteins placed by automatic annotation (unreviewed entries).

Sub-pathway: sirohydrochlorin from precorrin-2
Step 1 of 1: precorrin-2 dehydrogenase (EC 1.3.1.76). Genes: CCZ37_06235 (A0A223MX93)
  precorrin-2 + NAD(+) = sirohydrochlorin + NADH + 2 H(+) [RHEA:15613]

Not placed at a step:
Other members. Genes: cobA (CCZ37_11310, A0A223MZZ5), cobA (CCZ37_15060, A0A223N239)

Pathway: siroheme biosynthesis (porphyrin-containing compound metabolism) in Vibrio qinghaiensis.
